Propanoate degradation in Acinetobacter brisouii CIP 110357

Class: Organic acid metabolism. Proteins placed by automatic annotation (unreviewed entries).

Member: aconitate hydratase (EC 4.2.1.3); 2-methylisocitrate dehydratase (EC 4.2.1.99). Genes: P255_01049 (V2VW36)
  citrate = D-threo-isocitrate [RHEA:10336]
  (2S,3R)-3-hydroxybutane-1,2,3-tricarboxylate = 2-methyl-cis-aconitate + H2O [RHEA:17941]
Member: methylisocitrate lyase (EC 4.1.3.30). Genes: prpB (P255_01210, V2UT64)
  (2S,3R)-3-hydroxybutane-1,2,3-tricarboxylate = pyruvate + succinate [RHEA:16809]
